Organism: Pisum sativum
Source: MapMan bin assignment (PLAZA 5.0)

Genes assigned to this bin (1):
- Psat7g247200

MapMan bin: Protein translocation > chloroplast > inner envelope TIC translocation system > TIC-20 complex > component Tic56
Identifier: 23.1.3.1.4
Parent bin: Protein translocation > chloroplast > inner envelope TIC translocation system > TIC-20 complex
